Galactose metabolism - Haemophilus seminalis
KEGG pathway hsem00052
Organism: Haemophilus seminalis (Prokaryotes > Bacteria > other Gammaproteobacteria > Haemophilus)
Derived from the reference map by orthology, which does not show that the pathway is active here.
Class: Metabolism > Carbohydrate metabolism

## Galactose degradation, Leloir pathway, galactose => alpha-D-glucose-1P (module M00632, complete in this genome)
(1) D-Galactose <=> alpha-D-Galactose (R10619, EC 5.1.3.3). Catalysed by aldose 1-epimerase: galM (L3077_04670).
(2) alpha-D-Galactose => alpha-D-Galactose 1-phosphate. ATP + alpha-D-Galactose <=> ADP + alpha-D-Galactose 1-phosphate (R01092, EC 2.7.1.6). Catalysed by galactokinase: galK (L3077_04675).
(3) alpha-D-Galactose 1-phosphate + UDP-glucose <=> UDP-alpha-D-galactose + D-Glucose 1-phosphate. UDP-glucose + alpha-D-Galactose 1-phosphate <=> D-Glucose 1-phosphate + UDP-alpha-D-galactose (R00955, EC 2.7.7.12). Catalysed by UDPglucose--hexose-1-phosphate uridylyltransferase: galT (L3077_04680).
(4) UDP-alpha-D-galactose <=> UDP-glucose. UDP-glucose <=> UDP-alpha-D-galactose (R00291, EC 5.1.3.2). Catalysed by UDP-glucose 4-epimerase: galE (L3077_01060).

## Further reactions
- UDP-alpha-D-galactose <=> UDP-alpha-D-galactofuranose (R00505, EC 5.4.99.9). Catalysed by UDP-galactopyranose mutase: glf (L3077_03430).
- D-Tagatose 6-phosphate <=> D-Tagatose 1,6-bisphosphate. D-Tagatose 6-phosphate + ATP <=> D-Tagatose 1,6-bisphosphate + ADP (R03236, EC 2.7.1.11). Catalysed by 6-phosphofructokinase 1: pfkA (L3077_04365).
- D-Tagatose 6-phosphate <=> D-Tagatose 1,6-bisphosphate. CTP + D-Tagatose 6-phosphate <=> CDP + D-Tagatose 1,6-bisphosphate (R03237, EC 2.7.1.11). Catalysed by 6-phosphofructokinase 1: pfkA.
- D-Tagatose 6-phosphate <=> D-Tagatose 1,6-bisphosphate. UTP + D-Tagatose 6-phosphate <=> UDP + D-Tagatose 1,6-bisphosphate (R03238, EC 2.7.1.11). Catalysed by 6-phosphofructokinase 1: pfkA.
- D-Tagatose 6-phosphate <=> D-Tagatose 1,6-bisphosphate. ITP + D-Tagatose 6-phosphate <=> IDP + D-Tagatose 1,6-bisphosphate (R03239, EC 2.7.1.11). Catalysed by 6-phosphofructokinase 1: pfkA.
- Sucrose => D-Glucose + D-Fructose. Sucrose + H2O <=> D-Fructose + D-Glucose (R00801, EC 3.2.1.26). Catalysed by beta-fructofuranosidase: L3077_05585.
- Raffinose => Melibiose. Raffinose + H2O <=> Melibiose + D-Fructose (R02410, EC 3.2.1.26). Catalysed by beta-fructofuranosidase: L3077_05585.
- Stachyose => D-Gal alpha 1->6D-Gal alpha 1->6D-Glucose. Stachyose + H2O <=> D-Gal alpha 1->6D-Gal alpha 1->6D-Glucose + D-Fructose (R03635, EC 3.2.1.26). Catalysed by beta-fructofuranosidase: L3077_05585.
- D-Glucose 1-phosphate <=> UDP-glucose. UTP + D-Glucose 1-phosphate <=> Diphosphate + UDP-glucose (R00289, EC 2.7.7.9). Catalysed by UTP--glucose-1-phosphate uridylyltransferase: galU (L3077_01100).

## Modules complete in this genome
- Galactose degradation, Leloir pathway, galactose => alpha-D-glucose-1P (M00632)
- UDP-Gal biosynthesis, Gal => UDP-Gal (M00554)
- UDP-Galf biosynthesis, UDP-Glc => UDP-Galf (M01004)
